# Pitpnm3
Organism: Mus musculus (translated from human by orthology)
Evidence: text mining, prediction, high-throughput screens or automatic expansion of pathway diagrams; not curated as such by hand
Identifier: Q3UHE1
Protein name: Membrane-associated phosphatidylinositol transfer protein 3

Text-mined or predicted regulation:
1. Transcription factors without a cited paper, each regulates transcription of Pitpnm3: Ctcf, Egr1, Esr1, Ets1, Fos, Gata2, Gata3, Hnf4a, Mitf, Stat1, Tfap2c [PAZAR, DoRothEA confidence D]; Myod1, Nr2c2, Nr5a2, Prdm14, Snai2, Terf2, Zfp273, Zfp457, Zfp58, Zfp595, Zfp708, Zfp738, Zfp85, Zhx1, Znf728 [ReMap, DoRothEA confidence D]; Znf263 [PAZAR, ReMap, DoRothEA confidence B]